L-proline degradation into L-glutamate in Glacieibacterium frigidum

Class: Amino-acid degradation. Proteins placed by automatic annotation (unreviewed entries).

Sub-pathway: L-glutamate from L-proline
Step 2 of 2: L-glutamate gamma-semialdehyde dehydrogenase (EC 1.2.1.88); proline dehydrogenase (EC 1.5.5.2). Genes: putA (FMM06_07025, A0A552UI20)
  L-glutamate 5-semialdehyde + NAD(+) + H2O = L-glutamate + NADH + 2 H(+) [RHEA:30235]
  L-proline + a quinone = (S)-1-pyrroline-5-carboxylate + a quinol + H(+) [RHEA:23784]
